# Protein processing in endoplasmic reticulum - Mycobacterium liflandii
KEGG pathway mli04141
Organism: Mycobacterium liflandii (Prokaryotes > Bacteria > Actinomycetota > Mycobacterium)
Genes are placed on KEGG's reference pathway by orthology. The organism may not use every step.
Class: Genetic Information Processing > Folding, sorting and degradation

The endoplasmic reticulum (ER) is a subcellular organelle where proteins are folded with the help of lumenal chaperones. Newly synthesized peptides enter the ER via the sec61 pore and are glycosylated. Correctly folded proteins are packaged into transport vesicles that shuttle them to the Golgi complex. Misfolded proteins are retained within the ER lumen in complex with molecular chaperones. Proteins that are terminally misfolded bind to BiP and are directed toward degradation through the proteasome in a process called ER-associated degradation (ERAD). Accumulation of misfolded proteins in the ER causes ER stress and activates a signaling pathway called the unfolded protein response (UPR). In certain severe situations, however, the protective mechanisms activated by the UPR are not sufficient to restore normal ER function and cells die by apoptosis.

Genes
htpG (MULP_03774): molecular chaperone HtpG [K04079]
hsp (MULP_00518): HSP20 family protein [K13993]
hsp18 (MULP_02831): HSP20 family protein [K13993]
